RNA processing > RNA surveillance > exosome complex > associated co-factor activities > exoribonuclease (Dis3/RRP44)
Utricularia gibba, MapMan bin assignment (PLAZA 5.0)

Identifier: 16.4.1.2.2
Parent bin: RNA processing > RNA surveillance > exosome complex > associated co-factor activities

Genes assigned to this bin (1):
- unitig_747.g21786
